Protein lipoylation via endogenous pathway in Fonsecaea pedrosoi CBS 271.37

Class: Protein modification. Proteins placed by automatic annotation (unreviewed entries).

Sub-pathway: protein N(6)-(lipoyl)lysine from octanoyl-[acyl-carrier-protein]
Step 2 of 2: lipoyl synthase (EC 2.8.1.8). Genes: Z517_08816 (A0A0D2DMS5)
  [[Fe-S] cluster scaffold protein carrying a second [4Fe-4S](2+) cluster] + N(6)-octanoyl-L-lysyl-[protein] + 2 oxidized [2Fe-2S]-[ferredoxin] + 2 S-adenosyl-L-methionine + 4 H(+) = [[Fe-S] cluster scaffold protein] + N(6)-[(R)-dihydrolipoyl]-L-lysyl-[protein] + 4 Fe(3+) + 2 hydrogen sulfide + 2 5'-deoxyadenosine + 2 L-methionine + 2 reduced [2Fe-2S]-[ferredoxin] [RHEA:16585]
